One subsystem of AGORA2 Clostridium symbiosum ATCC 14940, a genome-scale metabolic model of Clostridium symbiosum ATCC 14940, version 2.01: 12 reactions and 17 genes.

1. Citrate Lyase, EC 4.1.3.6
   Citrate => Acetate + Oxaloacetate  (cytosol)
   Genes: (g.215864.CDS.3445 or g.215864.CDS.2143 or g.215864.CDS.3027 or g.215864.CDS.4095) or (g.215864.CDS.4644 or g.215864.CDS.2981 or g.215864.CDS.1958) or (g.215864.CDS.2010 or g.215864.CDS.4330)

2. Oxaloacetate synthase, reversible, EC 2.3.3.1, 2.3.3.3, 4.1.3.7
   Citrate + CoA + H+ <=> Acetyl-CoA + H2O + Oxaloacetate  (cytosol)
   Genes: g.215864.CDS.3650 or g.215864.CDS.1464

3. phosphoenolpyruvate carboxykinase, EC 4.1.1.49
   ATP + Oxaloacetate <=> ADP + CO2 + Phosphoenolpyruvate  (cytosol)
   Genes: g.215864.CDS.1866

4. succinate dehyrdogenase, EC 1.3.99.1
   FADH2 + Ubiquinone-8 <=> FAD + Ubiquinol-8  (cytosol)

5. fumarate reductase, EC 1.3.99.1
   Fumarate + Menaquinol 8 => Menaquinone 8 + Succinate  (cytosol)
   Genes: unknown genes and g.215864.CDS.1769 and unknown genes

6. succinate dehydrogenase, EC 1.3.5.2
   FAD + Succinate <=> FADH2 + Fumarate  (cytosol)
   Genes: g.215864.CDS.1769

7. fumarate reductase, EC 1.3.99.1
   2-Demethylmenaquinol 8 + Fumarate => 2-Demethylmenaquinone 8 + Succinate  (cytosol)
   Genes: g.215864.CDS.1769 and unknown genes

8. succinate dehydrogenase (irreversible), EC 1.3.5.2
   Ubiquinone-8 + Succinate => Fumarate + Ubiquinol-8  (cytosol)
   Genes: g.215864.CDS.1769 and unknown genes

9. fumarate reductase, EC 1.3.99.1
   Fumarate + Ubiquinol-8 => Ubiquinone-8 + Succinate  (cytosol)

10. Fumarase, EC 4.2.1.2
   Fumarate + H2O <=> L-malate  (cytosol)
   Genes: g.215864.CDS.1097 or g.215864.CDS.1062

11. malic enzyme (NAD), EC 1.1.1.38
   L-malate + NAD+ => CO2 + NADH + Pyruvate  (cytosol)
   Genes: g.215864.CDS.4063

12. pyruvate carboxylase, EC 6.4.1.1
   ATP + Bicarbonate + Pyruvate => ADP + H+ + Oxaloacetate + phosphate  (cytosol)
   Genes: g.215864.CDS.834

Subsystem: Citric acid cycle